L-tyrosine biosynthesis in Garicola koreensis

Class: Amino-acid biosynthesis. Proteins placed by automatic annotation (unreviewed entries).

Sub-pathway: (4-hydroxyphenyl)pyruvate from prephenate (NAD(+) route)
Step 1 of 1: prephenate dehydrogenase (EC 1.3.1.12). Genes: FHX47_000355 (A0A7W5TQJ8)
  prephenate + NAD(+) = 3-(4-hydroxyphenyl)pyruvate + CO2 + NADH [RHEA:13869]
